Pathway: Lysine biosynthesis - Porphyrobacter sp. LM 6
KEGG pathway porl00300
Organism: Porphyrobacter sp. LM 6 (Prokaryotes > Bacteria > Alphaproteobacteria > Porphyrobacter)
Derived from the reference map by orthology, which does not show that the pathway is active here.
Class: Metabolism > Amino acid metabolism

## Lysine biosynthesis, succinyl-DAP pathway, aspartate => lysine (module M00016, complete in this genome)
(1) L-Aspartate => 4-Phospho-L-aspartate. ATP + L-Aspartate <=> ADP + 4-Phospho-L-aspartate (R00480, EC 2.7.2.4). Catalysed by aspartate kinase: BG023_1194.
(2) 4-Phospho-L-aspartate => L-Aspartate 4-semialdehyde. L-Aspartate 4-semialdehyde + Orthophosphate + NADP+ <=> 4-Phospho-L-aspartate + NADPH + H+ (R02291, EC 1.2.1.11). Catalysed by aspartate-semialdehyde dehydrogenase: BG023_112167.
(3) L-Aspartate 4-semialdehyde => (2S,4S)-4-Hydroxy-2,3,4,5-tetrahydrodipicolinate. L-Aspartate 4-semialdehyde + Pyruvate <=> (2S,4S)-4-Hydroxy-2,3,4,5-tetrahydrodipicolinate + H2O (R10147, EC 4.3.3.7). Catalysed by 4-hydroxy-tetrahydrodipicolinate synthase: BG023_112232.
(4) (2S,4S)-4-Hydroxy-2,3,4,5-tetrahydrodipicolinate => 2,3,4,5-Tetrahydrodipicolinate. 2,3,4,5-Tetrahydrodipicolinate + NAD+ + H2O <=> (2S,4S)-4-Hydroxy-2,3,4,5-tetrahydrodipicolinate + NADH + H+ (R04198, EC 1.17.1.8). Catalysed by 4-hydroxy-tetrahydrodipicolinate reductase: BG023_115. Alternatively: 2,3,4,5-Tetrahydrodipicolinate + NADP+ + H2O <=> (2S,4S)-4-Hydroxy-2,3,4,5-tetrahydrodipicolinate + NADPH + H+ (R04199, EC 1.17.1.8). Catalysed by 4-hydroxy-tetrahydrodipicolinate reductase: BG023_115.
(5) 2,3,4,5-Tetrahydrodipicolinate => N-Succinyl-2-L-amino-6-oxoheptanedioate. Succinyl-CoA + 2,3,4,5-Tetrahydrodipicolinate + H2O <=> CoA + N-Succinyl-2-L-amino-6-oxoheptanedioate (R04365, EC 2.3.1.117). Catalysed by 2,3,4,5-tetrahydropyridine-2,6-dicarboxylate N-succinyltransferase: BG023_11954.
(6) N-Succinyl-2-L-amino-6-oxoheptanedioate <=> N-Succinyl-LL-2,6-diaminoheptanedioate. N-Succinyl-LL-2,6-diaminoheptanedioate + 2-Oxoglutarate <=> N-Succinyl-2-L-amino-6-oxoheptanedioate + L-Glutamate (R04475, EC 2.6.1.17). Catalysed by acetylornithine/N-succinyldiaminopimelate aminotransferase: BG023_11180.
(7) N-Succinyl-LL-2,6-diaminoheptanedioate => LL-2,6-Diaminoheptanedioate. N-Succinyl-LL-2,6-diaminoheptanedioate + H2O <=> Succinate + LL-2,6-Diaminoheptanedioate (R02734, EC 3.5.1.18). Catalysed by succinyl-diaminopimelate desuccinylase: BG023_1111.
(8) LL-2,6-Diaminoheptanedioate <=> meso-2,6-Diaminoheptanedioate (R02735, EC 5.1.1.7). Catalysed by diaminopimelate epimerase: BG023_111610.
(9) meso-2,6-Diaminoheptanedioate => L-Lysine. meso-2,6-Diaminoheptanedioate <=> L-Lysine + CO2 (R00451, EC 4.1.1.20). Catalysed by diaminopimelate decarboxylase: BG023_111336, BG023_112064.

## Further reactions
meso-2,6-Diaminoheptanedioate => UDP-N-acetylmuramoyl-L-alanyl-gamma-D-glutamyl-meso-2,6-diaminopimelate. ATP + UDP-N-acetylmuramoyl-L-alanyl-D-glutamate + meso-2,6-Diaminoheptanedioate <=> ADP + Orthophosphate + UDP-N-acetylmuramoyl-L-alanyl-gamma-D-glutamyl-meso-2,6-diaminopimelate (R02788, EC 6.3.2.13). Catalysed by UDP-N-acetylmuramoyl-L-alanyl-D-glutamate--2,6-diaminopimelate ligase: BG023_111286.
UDP-N-acetylmuramoyl-L-alanyl-gamma-D-glutamyl-meso-2,6-diaminopimelate => UDP-N-acetylmuramoyl-L-alanyl-D-glutamyl-6-carboxy-L-lysyl-D-alanyl-D-alanine. ATP + UDP-N-acetylmuramoyl-L-alanyl-gamma-D-glutamyl-meso-2,6-diaminopimelate + D-Alanyl-D-alanine <=> ADP + Orthophosphate + UDP-N-acetylmuramoyl-L-alanyl-D-glutamyl-6-carboxy-L-lysyl-D-alanyl-D-alanine (R04617, EC 6.3.2.10). Catalysed by UDP-N-acetylmuramoyl-tripeptide--D-alanyl-D-alanine ligase: BG023_111287.
L-Homoserine <=> L-Aspartate 4-semialdehyde. L-Homoserine + NAD+ <=> L-Aspartate 4-semialdehyde + NADH + H+ (R01773, EC 1.1.1.3). Catalysed by homoserine dehydrogenase: BG023_11212.
L-Homoserine <=> L-Aspartate 4-semialdehyde. L-Homoserine + NADP+ <=> L-Aspartate 4-semialdehyde + NADPH + H+ (R01775, EC 1.1.1.3). Catalysed by homoserine dehydrogenase: BG023_11212.

## Compounds on the reference map, across all species
Acetyl-CoA; 2-Oxoglutarate; L-Lysine; L-Aspartate; L-Homoserine; 2-Oxoadipate; L-Aspartate 4-semialdehyde; N6-(L-1,3-Dicarboxypropyl)-L-lysine; LL-2,6-Diaminoheptanedioate; meso-2,6-Diaminoheptanedioate; L-2-Aminoadipate; (R)-2-Hydroxybutane-1,2,4-tricarboxylate; 4-Phospho-L-aspartate; L-2-Amino-6-oxoheptanedioate; 2,3,4,5-Tetrahydrodipicolinate; (Z)-But-1-ene-1,2,4-tricarboxylate; L-2-Aminoadipate 6-semialdehyde; N6-Acetyl-LL-2,6-diaminoheptanedioate; N-Succinyl-LL-2,6-diaminoheptanedioate; N-Succinyl-2-L-amino-6-oxoheptanedioate; UDP-N-acetylmuramoyl-L-alanyl-gamma-D-glutamyl-meso-2,6-diaminopimelate; UDP-N-acetylmuramoyl-L-alanyl-D-glutamyl-6-carboxy-L-lysyl-D-alanyl-D-alanine; alpha-Aminoadipoyl-S-acyl enzyme; N-Acetyl-L-2-amino-6-oxopimelate; L-2-Aminoadipate adenylate; Homoisocitrate; L-Pyrrolysine; LysW-gamma-L-alpha-aminoadipate; LysW-gamma-L-alpha-aminoadipyl 6-phosphate; LysW-gamma-L-alpha-aminoadipate 6-semialdehyde; LysW-gamma-L-lysine; (2S,4S)-4-Hydroxy-2,3,4,5-tetrahydrodipicolinate; (2R,3R)-3-Methylornithine; (2R,3R)-3-Methylornithinyl-N6-lysine; (2R,3R)-3-Methylglutamyl-5-semialdehyde-N6-lysine

## Modules complete in this genome
Lysine biosynthesis, succinyl-DAP pathway, aspartate => lysine (M00016)

## Related pathways
Glycolysis / Gluconeogenesis; Citrate cycle (TCA cycle); Alanine, aspartate and glutamate metabolism; Glycine, serine and threonine metabolism; Lysine degradation; Peptidoglycan biosynthesis; Pyruvate metabolism
